UMP biosynthesis via salvage pathway in Marinococcus luteus

Class: Pyrimidine metabolism. Proteins placed by automatic annotation (unreviewed entries).

Sub-pathway: UMP from uracil
Step 1 of 1: uracil phosphoribosyltransferase (EC 2.4.2.9). Genes: upp (SAMN05421781_1498, A0A1H2TP10)
  UMP + diphosphate = 5-phospho-alpha-D-ribose 1-diphosphate + uracil [RHEA:13017]
